Organism: Rubellimicrobium mesophilum DSM 19309. Proteins placed by automatic annotation (unreviewed entries).

Sub-pathway: (S)-dihydroorotate from bicarbonate
Step 1 of 3: carbamoyl-phosphate synthase (glutamine-hydrolyzing) (EC 6.3.5.5); glutaminase (EC 3.5.1.2). Genes: carA (Rumeso_00496, A0A017HVI6)
  hydrogencarbonate + L-glutamine + 2 ATP + H2O = carbamoyl phosphate + L-glutamate + 2 ADP + phosphate + 2 H(+) [RHEA:18633]
  L-glutamine + H2O = L-glutamate + NH4(+) [RHEA:15889]
Step 1 of 3: carbamoyl-phosphate synthase (glutamine-hydrolyzing) (EC 6.3.5.5); carbamoyl-phosphate synthase (ammonia) (EC 6.3.4.16). Genes: carB (Rumeso_00773, A0A017HT03)
  hydrogencarbonate + L-glutamine + 2 ATP + H2O = carbamoyl phosphate + L-glutamate + 2 ADP + phosphate + 2 H(+) [RHEA:18633]
  hydrogencarbonate + NH4(+) + 2 ATP = carbamoyl phosphate + 2 ADP + phosphate + 2 H(+) [RHEA:18029]
Step 3 of 3: dihydroorotase (EC 3.5.2.3). Genes: pyrC (Rumeso_00869, A0A017HU76)
  (S)-dihydroorotate + H2O = N-carbamoyl-L-aspartate + H(+) [RHEA:24296]

Sub-pathway: orotate from (S)-dihydroorotate (quinone route)
Step 1 of 1: dihydroorotate dehydrogenase (quinone) (EC 1.3.5.2). Genes: Rumeso_02960 (A0A017HLW5)
  (S)-dihydroorotate + a quinone = orotate + a quinol [RHEA:30187]

Sub-pathway: UMP from orotate
Step 1 of 2: orotate phosphoribosyltransferase (EC 2.4.2.10). Genes: pyrE (Rumeso_00868, A0A017HT71)
  orotidine 5'-phosphate + diphosphate = orotate + 5-phospho-alpha-D-ribose 1-diphosphate [RHEA:10380]
Step 2 of 2: orotidine-5'-phosphate decarboxylase (EC 4.1.1.23). Genes: pyrF (Rumeso_03448, A0A017HLE1)
  orotidine 5'-phosphate + H(+) = UMP + CO2 [RHEA:11596]

Pathway: UMP biosynthesis via de novo pathway (pyrimidine metabolism) in Rubellimicrobium mesophilum DSM 19309.
